Organism: Anthoceros agrestis
Source: MapMan bin assignment (PLAZA 5.0)

Genes assigned to this bin (1):
- AagrBONN_evm.TU.Sc2ySwM_228.281

MapMan bin: Protein homeostasis > ubiquitin-proteasome system > ubiquitin-fold protein deconjugation > SUMO deconjugation > protease (OTS)
Identifier: 19.2.3.2.3
Parent bin: Protein homeostasis > ubiquitin-proteasome system > ubiquitin-fold protein deconjugation > SUMO deconjugation
